MapMan bin: Plant reproduction > flowering > autonomous floral-promotion pathway > flowering time factor (FVE)
Species: Physcomitrium patens
Database: MapMan bin assignment (MapMan store resource 542)
Identifier: 28.1.2.4
Parent bin: Plant reproduction > flowering > autonomous floral-promotion pathway

Genes assigned to this bin (1):
- pp3c15_19270v3.1
